D-ribose degradation in Streptomyces tateyamensis

Class: Carbohydrate metabolism. Proteins placed by automatic annotation (unreviewed entries).

Sub-pathway: D-ribose 5-phosphate from beta-D-ribopyranose
Step 2 of 2: ribokinase (EC 2.7.1.15). Genes: rbsK (C7C46_13510, A0A2V4P9C5)
  D-ribose + ATP = D-ribose 5-phosphate + ADP + H(+) [RHEA:13697]
